Divinyl ether biosynthesis II (13-LOX)

Organism: Cannabis sativa
Source: Plant Reactome R-CSC-1119566; GO: ether biosynthetic process (GO:1901503)

Inferred computationally, by protein orthology, from the curated rice pathway; names of forms and residue numbers follow that pathway's proteins.

Part of: Secondary metabolism

Steps:

Reaction 1: Lipoxygenase
Equation: LINA + O2 -> 13-HPOD
Location: cytosol
Where:
  LINA = linoleic acid
  13-HPOD = 13(S)-HPODE